A KEGG organism pathway
Organism: Aliiphycobium algicola (Prokaryotes > Bacteria > Alphaproteobacteria > Aliiphycobium)
Genes are placed on KEGG's reference pathway by orthology. The organism may not use every step.
Only part of this genome's gene assignments is listed here.

## Reactions
- O-Phospho-4-hydroxy-L-threonine => 2-Amino-3-oxo-4-phosphonooxybutyrate. O-Phospho-4-hydroxy-L-threonine + NAD+ <=> 2-Amino-3-oxo-4-phosphonooxybutyrate + NADH + H+ (R05681, EC 1.1.1.262). Catalysed by 4-hydroxythreonine-4-phosphate dehydrogenase: pdxA (U5922_004925).
- 2-Amino-3-oxo-4-phosphonooxybutyrate => 3-Amino-2-oxopropyl phosphate. 2-Amino-3-oxo-4-phosphonooxybutyrate <=> 3-Amino-2-oxopropyl phosphate + CO2 (R07406, EC 1.1.1.262). Catalysed by 4-hydroxythreonine-4-phosphate dehydrogenase: pdxA.

Name of this pathway: Vitamin B6 metabolism - Aliiphycobium algicola
KEGG pathway aalc00750
Class: Metabolism > Metabolism of cofactors and vitamins
